chlorophyllide a biosynthesis III (aerobic, light independent)

Organism: Synechococcus elongatus PCC 7942
Source: SynelCyc 26.5
This pathway was predicted computationally in this organism.

Identifier: PWY-7159
Synonyms: light-independent aerobic chlorophyllide a biosynthesis
Pathway class: Chlorophyllide a Biosynthesis
Linked pathways: uroporphyrinogen-III -> tetrapyrrole biosynthesis I (from glutamate); phytyl diphosphate -> phytyl diphosphate biosynthesis
Evidence: computational

Steps:
1. 4 H+ + uroporphyrinogen-III => 4 CO2 + coproporphyrinogen III (EC 4.1.1.37; UROGENDECARBOX-RXN)
   enzyme: uroporphyrinogen decarboxylase, encoded by hemE (SYNPCC7942_1086); located in cytosol
2. coproporphyrinogen III + oxygen + 2 H+ => protoporphyrinogen IX + 2 CO2 + 2 H2O (EC 1.3.3.3; RXN0-1461)
   enzyme: Coproporphyrinogen oxidase, encoded by hemF (SYNPCC7942_0674); located in cytosol
3. protoporphyrinogen IX + 3 oxygen => protoporphyrin IX + 3 hydrogen peroxide (EC 1.3.3.4; PROTOPORGENOXI-RXN)
   enzyme: protoporphyrinogen oxidase, encoded by hemJ (SYNPCC7942_0849); located in membrane; evidence: computational, PMID 20823222
4. ATP + protoporphyrin IX + Mg2+ + H2O => 3 H+ + Mg-protoporphyrin + phosphate + ADP (EC 6.6.1.1; RXN1F-20)
   enzyme: Mg chelatase-related protein, encoded by SYNPCC7942_1391
   enzyme: Magnesium chelatase, encoded by chlH (SYNPCC7942_2137) + chlD (SYNPCC7942_2274) + chlI (SYNPCC7942_0583)
5. S-adenosyl-L-methionine + Mg-protoporphyrin => S-adenosyl-L-homocysteine + magnesium-protoporphyrin IX 13-monomethyl ester (EC 2.1.1.11; RXN-MG-PROTOPORPHYRIN-METHYLESTER-SYN)
   enzyme: magnesium protoporphyrin O-methyltransferase, encoded by chlM (SYNPCC7942_0439)
6. magnesium-protoporphyrin IX 13-monomethyl ester + NADPH + H+ + oxygen => 131-hydroxy-magnesium-protoporphyrin IX 13-monomethyl ester + NADP+ + H2O (EC 1.14.13.81; RXN-5282)
   enzyme: Magnesium-protoporphyrin IX monomethyl ester aerobic oxidative cyclase, encoded by acsF (SYNPCC7942_1907)
7. 131-hydroxy-magnesium-protoporphyrin IX 13-monomethyl ester + NADPH + H+ + oxygen => 131-oxo-magnesium-protoporphyrin IX 13-monomethyl ester + NADP+ + 2 H2O (EC 1.14.13.81; RXN-5283)
   enzyme: Magnesium-protoporphyrin IX monomethyl ester aerobic oxidative cyclase, encoded by acsF (SYNPCC7942_1907)
8. 131-oxo-magnesium-protoporphyrin IX 13-monomethyl ester + oxygen + NADPH => 2,4-divinyl protochlorophyllide a + NADP+ + 2 H2O (EC 1.14.13.81; RXN-5284)
   enzyme: Magnesium-protoporphyrin IX monomethyl ester aerobic oxidative cyclase, encoded by acsF (SYNPCC7942_1907)
9. 2,4-divinyl protochlorophyllide a + NADPH + H+ => protochlorophyllide a + NADP+ (EC 1.3.1.75; RXN1F-72)
   enzyme: chlorophyllide a divinyl reductase, encoded by ycf39 (SYNPCC7942_2425); evidence: computational, PMID 15189570
10. protochlorophyllide a + 2 reduced ferredoxin [iron-sulfur] cluster + 2 ATP + 2 H2O => chlorophyllide a + 2 oxidized ferredoxin [iron-sulfur] cluster + 2 ADP + 2 phosphate (EC 1.3.7.7; RXN-11902)
   enzyme: light-independent protochlorophyllide reductase, B subunit, encoded by chlL (SYNPCC7942_1419) + chlN (SYNPCC7942_1420) + chlB (SYNPCC7942_1838)

Genes (14): hemE, hemF, hemJ, SYNPCC7942_1391, chlH, chlD, chlI, chlM, acsF, ycf39, chlL, chlN, chlB, petF3
